Alanine, aspartate and glutamate metabolism - Candidatus Fokinia solitaria
KEGG pathway fso00250
Organism: Candidatus Fokinia solitaria (Prokaryotes > Bacteria > Alphaproteobacteria > Fokinia)
Projected from a reference pathway through KEGG orthologs, so not all of it need apply to this organism.
Class: Metabolism > Amino acid metabolism

Reactions
* L-Glutamate => L-Glutamine. ATP + L-Glutamate + Ammonia <=> ADP + Orthophosphate + L-Glutamine (R00253, EC 6.3.1.2). Catalysed by glutamine synthetase: Fsol_00504.
* L-Glutamine => D-Glucosamine 6-phosphate. L-Glutamine + D-Fructose 6-phosphate <=> L-Glutamate + D-Glucosamine 6-phosphate (R00768, EC 2.6.1.16). Catalysed by glutamine---fructose-6-phosphate transaminase (isomerizing): Fsol_00361.
* L-Aspartate <=> Oxaloacetate. L-Aspartate + 2-Oxoglutarate <=> Oxaloacetate + L-Glutamate (R00355, EC 2.6.1.1). Catalysed by aspartate aminotransferase: Fsol_00258.

Compounds on the reference map, across all species
Ammonia; Pyruvate; L-Glutamate; 2-Oxoglutarate; Oxaloacetate; L-Alanine; Succinate; L-Aspartate; L-Glutamine; Fumarate; L-Asparagine; Citrate; Carbamoyl phosphate; Succinate semialdehyde; 4-Aminobutanoate; D-Glucosamine 6-phosphate; D-Aspartate; N-Carbamoyl-L-aspartate; 2-Oxoglutaramate; N-Acetyl-L-aspartate; 2-Oxosuccinamate; 5-Phosphoribosylamine; N-(L-Arginino)succinate; N6-(1,2-Dicarboxyethyl)-AMP; (S)-1-Pyrroline-5-carboxylate; N-Acetylaspartylglutamate; beta-Citryl-L-glutamate; N-Acetylaspartylglutamylglutamate

Related pathways
* Glycolysis / Gluconeogenesis; Citrate cycle (TCA cycle); Arginine biosynthesis; Purine metabolism; Pyrimidine metabolism; Glycine, serine and threonine metabolism; Lysine biosynthesis; D-Amino acid metabolism; Glutathione metabolism; Amino sugar and nucleotide sugar metabolism; Pyruvate metabolism; Glyoxylate and dicarboxylate metabolism; Butanoate metabolism; Pantothenate and CoA biosynthesis; Nitrogen metabolism
